Peptidoglycan recycling in Geobacillus subterraneus

Class: Cell wall biogenesis. Proteins placed by automatic annotation (unreviewed entries).

Member: anhydro-N-acetylmuramic acid kinase (EC 2.7.1.170). Genes: anmK (GsuE55_18570, A0A679FW82)
  1,6-anhydro-N-acetyl-beta-muramate + ATP + H2O = N-acetyl-D-muramate 6-phosphate + ADP + H(+) [RHEA:24952]
